Organism: Muricomes intestini. Proteins placed by automatic annotation (unreviewed entries).

Sub-pathway: FAD from FMN
Step 1 of 1: FAD synthase (EC 2.7.7.2); riboflavin kinase (EC 2.7.1.26). Genes: EDD59_102137 (A0A4R3KGB5), EDD59_10715 (A0A4V2US22)
  FMN + ATP + H(+) = FAD + diphosphate [RHEA:17237]
  riboflavin + ATP = FMN + ADP + H(+) [RHEA:14357]

Pathway: FAD biosynthesis (cofactor biosynthesis) in Muricomes intestini.
